guanosine ribonucleotides de novo biosynthesis

Organism: Zea mays CML333
Source: MaizeGDB_E2P2_CML333 E2P2 pathway table (computationally predicted pathway/genome database)

Steps:
1. IMP + H2O + NAD+ <=> XMP + NADH + H+ (EC 1.1.1.205; IMP-DEHYDROG-RXN)
   enzyme: IMP dehydrogenase, encoded by Zm00026ab057570, Zm00026ab059720, Zm00026ab089350, Zm00026ab193420, Zm00026ab215940
2. XMP + H2O + L-glutamine + ATP => 2 H+ + L-glutamate + GMP + diphosphate + AMP (EC 6.3.5.2; GMP-SYN-GLUT-RXN)
   enzyme: GMP synthase (glutamine-hydrolyzing), encoded by Zm00026ab437400
3. ATP + GMP <=> ADP + GDP (EC 2.7.4.8; GUANYL-KIN-RXN)
   enzyme: guanylate kinase, encoded by Zm00026ab015270, Zm00026ab413370
4. ATP + GDP => ADP + GTP (EC 2.7.4.6; GDPKIN-RXN)
   enzyme: nucleoside-diphosphate kinase, encoded by Zm00026ab023580, Zm00026ab091420, Zm00026ab184020, Zm00026ab301030, Zm00026ab348810, Zm00026ab412610

Genes (14): Zm00026ab057570, Zm00026ab059720, Zm00026ab089350, Zm00026ab193420, Zm00026ab215940, Zm00026ab437400, Zm00026ab015270, Zm00026ab413370, Zm00026ab023580, Zm00026ab091420, Zm00026ab184020, Zm00026ab301030, Zm00026ab348810, Zm00026ab412610

Identifier: PWY-7221
Pathway class: Purine Riboucleotide De Novo Biosynthesis
Linked pathways: IMP -> Inosine-5'-phosphate Biosynthesis; GDP -> guanosine deoxyribonucleotides de novo biosynthesis I; GTP -> guanosine deoxyribonucleotides de novo biosynthesis II
Evidence in the reference record: experimental

Summary (from the reference record of this pathway):
The first purine nucleotide that is synthesized de novo is IMP. IMP is converted to XMP by the enzyme inosine 5'-monophosphate dehydrogenase, and the latter is converted to the first guanosine nucleotide, GMP, by the action of GMP synthetase, an enzyme that can use either glutamine or ammonia as substrate. GMP is phosphorylated to GDP and subsequently to GTP by the enzymes guanylate kinase and nucleoside diphosphate kinase, respectively. In bacterial systems genetic studies indicate that the majority of de novo purine biosynthetic genes are unlinked but may act as a single unit of regulation controlled by the `purR' repressor protein [PMID 2404765].
